# Phenylalanine, tyrosine and tryptophan biosynthesis - Lucilia sericata (common green bottle fly)
KEGG pathway lsq00400
Organism: Lucilia sericata (common green bottle fly) (Eukaryotes > Animals > Insects > Diptera)
Projected from a reference pathway through KEGG orthologs, so not all of it need apply to this organism.
Class: Metabolism > Amino acid metabolism

Reactions
- Phenylpyruvate <=> L-Phenylalanine. L-Phenylalanine + 2-Oxoglutarate <=> Phenylpyruvate + L-Glutamate (R00694, EC 2.6.1.1, 2.6.1.5). Catalysed by tyrosine aminotransferase: 119610334, 119614038; aspartate aminotransferase, cytoplasmic: Got1 (119601197); aspartate aminotransferase, mitochondrial: Got2 (119601272).
- 3-(4-Hydroxyphenyl)pyruvate <=> L-Tyrosine. L-Tyrosine + 2-Oxoglutarate <=> 3-(4-Hydroxyphenyl)pyruvate + L-Glutamate (R00734, EC 2.6.1.1, 2.6.1.5). Catalysed by tyrosine aminotransferase: 119610334, 119614038; aspartate aminotransferase, cytoplasmic: Got1; aspartate aminotransferase, mitochondrial: Got2.
- L-Phenylalanine => L-Tyrosine. Tetrahydrobiopterin + L-Phenylalanine + Oxygen <=> Dihydrobiopterin + L-Tyrosine + H2O (R01795, EC 1.14.16.1). Catalysed by phenylalanine-4-hydroxylase: 119609693.
